Pathway: Protein export - Paenibacillus chitinolyticus
KEGG pathway pchi03060
Organism: Paenibacillus chitinolyticus (Prokaryotes > Bacteria > Bacilli > Paenibacillus)
The steps and any description are KEGG's general ones. This genome's genes are matched to them by orthology.
Class: Genetic Information Processing > Folding, sorting and degradation

[Genes]
  PC41400_29050: preprotein translocase subunit SecY [K03076]
  secE (PC41400_29225): preprotein translocase subunit SecE [K03073]
  PC41400_03570: preprotein translocase subunit SecG [K03075]
  secD (PC41400_24220): protein translocase subunit SecD [K03072]
  PC41400_24215: protein translocase subunit SecF [K03074]
  yajC (PC41400_24255): preprotein translocase subunit YajC [K03210]
  PC41400_02095: hypothetical protein [K03217]
  PC41400_10335: protein translocase component YidC [K03217]
  PC41400_02745: preprotein translocase subunit SecA [K03070; EC 7.4.2.8]
  PC41400_21860: signal recognition particle protein [K03106; EC 3.6.5.4]
  ffs (PC41400_29380): signal recognition particle sRNA large type [K01983]
  PC41400_21870: signal recognition particle-docking protein FtsY [K03110]
  PC41400_04945: twin-arginine translocase TatA/TatE family subunit [K03116]
  PC41400_09995: twin-arginine translocase TatA/TatE family subunit [K03116]
  PC41400_13105: twin-arginine translocase TatA/TatE family subunit [K03116]
  tatC (PC41400_04950): twin-arginine translocase subunit TatC [K03118]
  tatC (PC41400_13110): twin-arginine translocase subunit TatC [K03118]
  lepB (PC41400_09785): signal peptidase I [K03100; EC 3.4.21.89]
  lepB (PC41400_21830): signal peptidase I [K03100; EC 3.4.21.89]
  lepB (PC41400_21975): signal peptidase I [K03100; EC 3.4.21.89]
  lepB (PC41400_27665): signal peptidase I [K03100; EC 3.4.21.89]
  lspA (PC41400_00610): signal peptidase II [K03101; EC 3.4.23.36]
  PC41400_22710: lipoprotein signal peptidase [K03101; EC 3.4.23.36]
  PC41400_27530: peptidase S24 [K13280; EC 3.4.21.89]
